L-cysteine biosynthesis in Providencia sneebia DSM 19967

Class: Amino-acid biosynthesis. Proteins placed by automatic annotation (unreviewed entries).

Sub-pathway: L-cysteine from L-serine
Step 1 of 2: serine O-acetyltransferase (EC 2.3.1.30). Genes: cysE (OO7_01246, K8WL02)
  L-serine + acetyl-CoA = O-acetyl-L-serine + CoA [RHEA:24560]
Step 2 of 2: cysteine synthase (EC 2.5.1.47). Genes: cysM (OO7_12009, K8W592), OO7_11989 (K8WHE8)
  O-acetyl-L-serine + hydrogen sulfide = L-cysteine + acetate [RHEA:14829]
